Organism: Glycine max
Source: MapMan bin assignment (MapMan store resource 533)

Genes assigned to this bin (6):
- CHI1B2 (chalcone--flavonone isomerase 1B-2)
- CHI4A (chalcone isomerase 4A)
- CHI2-A (chalcone--flavonone isomerase 2-A)
- CHI4B (chalcone isomerase 4B)
- CHI1B1 (chalcone--flavonone isomerase 1B-1)
- CHI1A (chalcone--flavonone isomerase 1A)

MapMan bin: Secondary metabolism > phenolics > flavonoid biosynthesis > flavanones > chalcone isomerase
Identifier: 9.2.2.3.1
Parent bin: Secondary metabolism > phenolics > flavonoid biosynthesis > flavanones
